Organism: Erigeron canadensis
Source: MapMan bin assignment (PLAZA 5.0)

Genes assigned to this bin (4):
ECA247G2851, ECA233G2699, ECA233G4747, ECA236G2860

MapMan bin: Lipid metabolism > lipid droplet-associated activities > associated factor (LDAP)
Identifier: 5.9.5
Parent bin: Lipid metabolism > lipid droplet-associated activities
